MapMan bin: RNA processing > pre-mRNA splicing > U12-type-intron-specific minor spliceosome > U11/U12 small nuclear ribonucleoprotein particle (snRNP)
Species: Fragaria vesca
Database: MapMan bin assignment (PLAZA 5.0)
Identifier: 16.2.4.2
Parent bin: RNA processing > pre-mRNA splicing > U12-type-intron-specific minor spliceosome
Child terms with annotated genes: RNA processing > pre-mRNA splicing > U12-type-intron-specific minor spliceosome > U11/U12 small nuclear ribonucleoprotein particle (snRNP) > protein factor (U11/U12-20K) (1); RNA processing > pre-mRNA splicing > U12-type-intron-specific minor spliceosome > U11/U12 small nuclear ribonucleoprotein particle (snRNP) > RNA chaperone (U11/U12-31K) (1); RNA processing > pre-mRNA splicing > U12-type-intron-specific minor spliceosome > U11/U12 small nuclear ribonucleoprotein particle (snRNP) > protein factor (U11/U12-65K) (1)

RNA processing > pre-mRNA splicing > U12-type-intron-specific minor spliceosome > U11/U12 small nuclear ribonucleoprotein particle (snRNP) > protein factor (U11/U12-20K) (1):
FvH4_6g08160

RNA processing > pre-mRNA splicing > U12-type-intron-specific minor spliceosome > U11/U12 small nuclear ribonucleoprotein particle (snRNP) > RNA chaperone (U11/U12-31K) (1):
FvH4_7g18730

RNA processing > pre-mRNA splicing > U12-type-intron-specific minor spliceosome > U11/U12 small nuclear ribonucleoprotein particle (snRNP) > protein factor (U11/U12-65K) (1):
- FvH4_3g32950
